Organism: Fusarium globosum. Proteins placed by automatic annotation (unreviewed entries).

Sub-pathway: 2-hydroxy-3-oxobutyl phosphate from D-ribulose 5-phosphate
Step 1 of 1: 3,4-dihydroxy-2-butanone-4-phosphate synthase (EC 4.1.99.12). Genes: FGLOB1_7070 (A0A8H5Y713)
  D-ribulose 5-phosphate = (2S)-2-hydroxy-3-oxobutyl phosphate + formate + H(+) [RHEA:18457]

Sub-pathway: riboflavin from 2-hydroxy-3-oxobutyl phosphate and 5-amino-6-(D-ribitylamino)uracil
Step 1 of 2: 6,7-dimethyl-8-ribityllumazine synthase (EC 2.5.1.78). Genes: FGLOB1_6806 (A0A8H5YAC9)
  (2S)-2-hydroxy-3-oxobutyl phosphate + 5-amino-6-(D-ribitylamino)uracil = 6,7-dimethyl-8-(1-D-ribityl)lumazine + phosphate + 2 H2O + H(+) [RHEA:26152]

Pathway: riboflavin biosynthesis (cofactor biosynthesis) in Fusarium globosum.
